Organism: Punica granatum
Source: MapMan bin assignment (PLAZA 5.0)

Genes assigned to this bin (1):
- PGR142G1526

MapMan bin: Carbohydrate metabolism > sucrose metabolism > biosynthesis > sucrose-phosphate phosphatase
Identifier: 3.1.2.8
Parent bin: Carbohydrate metabolism > sucrose metabolism > biosynthesis
